N(7)-methylguanine-tRNA biosynthesis in Bordetella trematum

Class: tRNA modification. Proteins placed by automatic annotation (unreviewed entries).

Member: tRNA (guanine(46)-N(7))-methyltransferase (EC 2.1.1.33). Genes: trmB (SAMEA3906487_01651, A0A157SF68)
  guanosine(46) in tRNA + S-adenosyl-L-methionine = N(7)-methylguanosine(46) in tRNA + S-adenosyl-L-homocysteine [RHEA:42708]
